L-isoleucine biosynthesis in Pseudoalteromonas byunsanensis

Class: Amino-acid biosynthesis. Proteins placed by automatic annotation (unreviewed entries).

Sub-pathway: 2-oxobutanoate from L-threonine
Step 1 of 1: threonine ammonia-lyase (EC 4.3.1.19). Genes: ilvA (BIW53_07445, A0A1S1N5G8)
  L-threonine = 2-oxobutanoate + NH4(+) [RHEA:22108]

Sub-pathway: L-isoleucine from 2-oxobutanoate
Step 1 of 4: acetolactate synthase (EC 2.2.1.6). Genes: BIW53_14715 (A0A1S1N2U6), BIW53_14720 (A0A1S1N4H6), BIW53_07465 (A0A1S1NA28)
  2 pyruvate + H(+) = (2S)-2-acetolactate + CO2 [RHEA:25249]
Step 2 of 4: ketol-acid reductoisomerase (NADP(+)) (EC 1.1.1.86); ketol-acid reductoisomerase [NAD(P)(+)] (EC 1.1.1.383). Genes: ilvC (BIW53_08900, A0A1S1N909)
  (2R)-2,3-dihydroxy-3-methylbutanoate + NADP(+) = (2S)-2-acetolactate + NADPH + H(+) [RHEA:22068]
  (2R,3R)-2,3-dihydroxy-3-methylpentanoate + NADP(+) = (S)-2-ethyl-2-hydroxy-3-oxobutanoate + NADPH + H(+) [RHEA:13493]
Step 3 of 4: dihydroxy-acid dehydratase (EC 4.2.1.9). Genes: ilvD (BIW53_07450, A0A1S1NA67)
  (2R)-2,3-dihydroxy-3-methylbutanoate = 3-methyl-2-oxobutanoate + H2O [RHEA:24809]
  (2R,3R)-2,3-dihydroxy-3-methylpentanoate = (S)-3-methyl-2-oxopentanoate + H2O [RHEA:27694]
Step 4 of 4: branched-chain-amino-acid transaminase (EC 2.6.1.42). Genes: ilvE (BIW53_07455, A0A1S1N9M8)
  L-leucine + 2-oxoglutarate = 4-methyl-2-oxopentanoate + L-glutamate [RHEA:18321]
  L-valine + 2-oxoglutarate = 3-methyl-2-oxobutanoate + L-glutamate [RHEA:24813]
  L-isoleucine + 2-oxoglutarate = (S)-3-methyl-2-oxopentanoate + L-glutamate [RHEA:24801]
